Pathway: Glyoxylate and dicarboxylate metabolism - Pusillibacter faecalis
KEGG pathway pfaa00630
Organism: Pusillibacter faecalis (Prokaryotes > Bacteria > Clostridia > Pusillibacter)
Projected from a reference pathway through KEGG orthologs, so not all of it need apply to this organism.
Class: Metabolism > Carbohydrate metabolism

## Glyoxylate cycle (module M00012, partly present)
Step 1: Acetyl-CoA + Oxaloacetate <=> Citrate. Citrate + CoA <=> Acetyl-CoA + H2O + Oxaloacetate (R00351, EC 2.3.3.1). Catalysed by citrate synthase: MM59RIKEN_19580.
Step 2: Citrate <=> cis-Aconitate. Citrate <=> cis-Aconitate + H2O (R01325, EC 4.2.1.3). Catalysed by aconitate hydratase: MM59RIKEN_34450.
Step 3: cis-Aconitate <=> Isocitrate. Isocitrate <=> cis-Aconitate + H2O (R01900, EC 4.2.1.3). Catalysed by aconitate hydratase: MM59RIKEN_34450.
Step 4: Isocitrate => Glyoxylate. Reaction R00479. No gene is listed for this step.
Step 5: Acetyl-CoA + Glyoxylate => (S)-Malate. Reaction R00472 or R00473 then R10612. No gene is listed for this step.
Step 6: (S)-Malate <=> Oxaloacetate. (S)-Malate + NAD+ <=> Oxaloacetate + NADH + H+ (R00342, EC 1.1.1.37). Catalysed by malate dehydrogenase: mdh (MM59RIKEN_21490).

## Further reactions
- Acetyl-CoA => Acetoacetyl-CoA. 2 Acetyl-CoA <=> CoA + Acetoacetyl-CoA (R00238, EC 2.3.1.9). Catalysed by acetyl-CoA C-acetyltransferase: thlA (MM59RIKEN_16880), thl (MM59RIKEN_19810), MM59RIKEN_22200.
- 2-Phosphoglycolate => Glycolate. 2-Phosphoglycolate + H2O <=> Glycolate + Orthophosphate (R01334, EC 3.1.3.18). Catalysed by phosphoglycolate phosphatase: MM59RIKEN_11830, MM59RIKEN_04660.
- Glycine => L-Serine. 5,10-Methylenetetrahydrofolate + Glycine + H2O <=> Tetrahydrofolate + L-Serine (R00945, EC 2.1.2.1). Catalysed by glycine hydroxymethyltransferase: glyA (MM59RIKEN_03790).
- Glycine => Ammonia. Glycine + Tetrahydrofolate + NAD+ <=> 5,10-Methylenetetrahydrofolate + Ammonia + CO2 + NADH + H+ (R01221, EC 1.4.1.27). Catalysed by glycine cleavage system P protein (glycine dehydrogenase) subunit 1: gcvP1 (MM59RIKEN_04760); glycine cleavage system P protein (glycine dehydrogenase) subunit 2: gcvPB (MM59RIKEN_04750); dihydrolipoyl dehydrogenase: MM59RIKEN_04730, acoL_1 (MM59RIKEN_15270), acoL_2 (MM59RIKEN_27910); glycine cleavage system H protein: MM59RIKEN_04770.
- L-Glutamate => L-Glutamine. ATP + L-Glutamate + Ammonia <=> ADP + Orthophosphate + L-Glutamine (R00253, EC 6.3.1.2). Catalysed by glutamine synthetase: MM59RIKEN_12990, glnA (MM59RIKEN_13030), MM59RIKEN_17850.
- D-Glycerate <=> 2-Hydroxy-3-oxopropanoate. D-Glycerate + NAD+ <=> 2-Hydroxy-3-oxopropanoate + NADH + H+ (R01745, EC 1.1.1.60). Catalysed by 2-hydroxy-3-oxopropionate reductase: garR (MM59RIKEN_27900).
- D-Glycerate <=> 2-Hydroxy-3-oxopropanoate. D-Glycerate + NADP+ <=> 2-Hydroxy-3-oxopropanoate + NADPH + H+ (R01747, EC 1.1.1.60). Catalysed by 2-hydroxy-3-oxopropionate reductase: garR.
- D-Glycerate => 2-Phospho-D-glycerate. D-Glycerate + ATP <=> 2-Phospho-D-glycerate + ADP (R08572, EC 2.7.1.165). Catalysed by glycerate 2-kinase: MM59RIKEN_08130.
- 4-Hydroxy-2-oxoglutarate <=> Pyruvate + Glyoxylate (R00470, EC 4.1.3.42). Catalysed by 2-dehydro-3-deoxyphosphogluconate aldolase / (4S)-4-hydroxy-2-oxoglutarate aldolase: MM59RIKEN_10620.
